A KEGG organism pathway
Organism: Xenorhabdus hominickii (Prokaryotes > Bacteria > Enterobacteria > Xenorhabdus)
The steps and any description are KEGG's general ones. This genome's genes are matched to them by orthology.

Reaction sequence 1 (genes listed for only part of it):
1) L-Tyrosine => (2S)-3-(4-Hydroxyphenyl)-2-isocyanopropanoate. L-Tyrosine + D-Ribulose 5-phosphate <=> (2S)-3-(4-Hydroxyphenyl)-2-isocyanopropanoate + Hydroxyacetone + Formaldehyde + Orthophosphate + H2O (R12150, EC 4.1.99.24). Catalysed by L-tyrosine isonitrile synthase: A9255_00170.
2) (2S)-3-(4-Hydroxyphenyl)-2-isocyanopropanoate => (2E)-3-(4-Hydroxyphenyl)-2-isocyanoprop-2-enoate. (2S)-3-(4-Hydroxyphenyl)-2-isocyanopropanoate + 2-Oxoglutarate + Oxygen <=> (2E)-3-(4-Hydroxyphenyl)-2-isocyanoprop-2-enoate + Succinate + CO2 + H2O (R12081, EC 1.14.20.9). Catalysed by L-tyrosine isonitrile desaturase/decarboxylase: A9255_00175.
3) (2E)-3-(4-Hydroxyphenyl)-2-isocyanoprop-2-enoate => Paerucumarin. Reaction R12884. No gene is listed for this step.

This pathway is Biosynthesis of various other secondary metabolites - Xenorhabdus hominickii.
KEGG pathway xho00997
Class: Metabolism > Biosynthesis of other secondary metabolites
